Acetyl-CoA biosynthesis in Streptomyces hainanensis

Class: Metabolic intermediate biosynthesis. Proteins placed by automatic annotation (unreviewed entries).

Sub-pathway: acetyl-CoA from acetate
Step 1 of 2: acetate kinase (EC 2.7.2.1). Genes: ackA (E1283_00405, A0A4R4TQL8)
  acetate + ATP = acetyl phosphate + ADP [RHEA:11352]
Step 2 of 2: phosphate acetyltransferase (EC 2.3.1.8). Genes: E1283_00410 (A0A4R4TXS8)
  acetyl-CoA + phosphate = acetyl phosphate + CoA [RHEA:19521]
